A KEGG organism pathway
Organism: Candidatus Nitrosopumilus sediminis (Prokaryotes > Archaea > Nitrososphaerota > Nitrosopumilus)
The steps and any description are KEGG's general ones. This genome's genes are matched to them by orthology.

[Genes]
* NSED_05105: anthranilate synthase component I [K01657; EC 4.1.3.27]
* NSED_05110: glutamine amidotransferase of anthranilate synthase [K01658; EC 4.1.3.27]
* NSED_06280: fructose-bisphosphate aldolase [K08321; EC 2.3.1.245]
* NSED_04975: peptidoglycan binding protein [K20276]
* NSED_03180: solute binding protein-like protein [K02035]
* NSED_03710: binding-protein-dependent transporter inner membrane component [K02033]
* NSED_03705: binding-protein-dependent transporter inner membrane component [K02034]
* NSED_06215: oligopeptide/dipeptide ABC transporter ATPase [K02031]
* NSED_01945: preprotein translocase subunit SecY [K03076]
* NSED_01910: signal recognition particle-docking protein FtsY [K03110]
* NSED_02675: GTP-binding signal recognition particle [K03106; EC 3.6.5.4]

Name of this pathway: Quorum sensing - Candidatus Nitrosopumilus sediminis
KEGG pathway nir02024
Class: Cellular Processes > Cellular community - prokaryotes

Quorum sensing (QS) is a regulatory system that allows bacteria to share information about cell density and adjust gene expression accordingly. All QS bacteria produce and release chemical signal molecules called autoinducers (AIs) that increase in concentration as a function of cell density. The most commonly studied AIs belong to one of the following three categories: acylated homoserine lactones, also referred to as AI-1, used by Gram-negative bacteria; peptide signals, used by Gram-positive bacteria; and AI-2, used by both Gram-negative and Gram-positive bacteria. QS can be divided into at least 4 steps: production of AIs by the bacterial cell; release of AIs, either actively or passively, into the surrounding environment; recognition of AIs by specific receptors; and leading to changes in gene regulation once they exceed a threshold concentration. The processes controlled by QS include virulence, competence, conjugation, antibiotic production, motility, sporulation, and biofilm formation.
